Regulon: Gorai.009G301400 targets (part 2 of 2)
Species: Gossypium raimondii
Database: PlantRegMap
Method: promoter scan with the factor's binding motif, no further support

Genes with the motif in their promoter, continued:
Gorai.004G060600, Gorai.003G107300, Gorai.006G180400, Gorai.007G331700, Gorai.008G280000, Gorai.008G283500, Gorai.004G058500, Gorai.001G108600, Gorai.001G087100, Gorai.010G176200, Gorai.006G060400, Gorai.002G183700, Gorai.011G132300, Gorai.003G130900, Gorai.007G206800, Gorai.013G071300, Gorai.005G043700, Gorai.004G255100, Gorai.007G007900, Gorai.008G230400, Gorai.005G108000, Gorai.007G055600, Gorai.004G207600, Gorai.011G266100, Gorai.010G068100,
Gorai.011G126900, Gorai.001G053000, Gorai.010G235000, Gorai.008G215000, Gorai.011G127000, Gorai.001G266400, Gorai.010G130800, Gorai.001G177700, Gorai.009G341000, Gorai.011G209800, Gorai.012G096600, Gorai.008G051900, Gorai.009G050600, Gorai.010G004100, Gorai.004G143600, Gorai.007G342200, Gorai.013G132000, Gorai.007G179700, Gorai.008G198100, Gorai.004G266700, Gorai.009G180300, Gorai.003G044700, Gorai.N021800, Gorai.002G073700, Gorai.008G018400,
Gorai.011G092600, Gorai.005G016700, Gorai.008G274800, Gorai.010G079600, Gorai.007G064500, Gorai.007G034000, Gorai.013G168200, Gorai.005G089300, Gorai.012G164100, Gorai.007G105700, Gorai.006G267800, Gorai.008G220900, Gorai.003G150000, Gorai.013G198400, Gorai.003G082600, Gorai.005G089400, Gorai.004G220800, Gorai.012G099800, Gorai.005G258300, Gorai.007G005900, Gorai.012G161200, Gorai.009G212200, Gorai.005G141800, Gorai.001G009300, Gorai.012G034500,
Gorai.002G203200, Gorai.009G224300, Gorai.011G199600, Gorai.003G102300, Gorai.009G062900, Gorai.012G161300, Gorai.009G237900, Gorai.007G010100, Gorai.007G113900, Gorai.011G190700, Gorai.010G070100, Gorai.011G189600, Gorai.010G076700, Gorai.005G240700, Gorai.004G153100, Gorai.002G254700, Gorai.003G108100, Gorai.004G167400, Gorai.005G161000, Gorai.008G011500, Gorai.011G174000, Gorai.002G017000, Gorai.005G201300, Gorai.009G286200, Gorai.006G170200,
Gorai.011G194600, Gorai.002G124500, Gorai.004G219000, Gorai.009G332200, Gorai.012G124700, Gorai.007G131300, Gorai.012G007800, Gorai.005G112400, Gorai.007G308600, Gorai.001G249700, Gorai.004G255200, Gorai.001G078300, Gorai.002G125100, Gorai.001G027900, Gorai.004G058300, Gorai.009G317000, Gorai.002G118200, Gorai.009G123800, Gorai.007G149700, Gorai.004G107900, Gorai.007G220700, Gorai.001G101100, Gorai.011G185800, Gorai.001G248900, Gorai.013G199200,
Gorai.013G148100, Gorai.008G139100, Gorai.012G003600, Gorai.009G217100, Gorai.012G181800, Gorai.009G204600, Gorai.002G207300, Gorai.005G180700, Gorai.009G358600, Gorai.007G055900, Gorai.005G200600, Gorai.006G046100, Gorai.011G265500, Gorai.002G081300, Gorai.013G115700, Gorai.004G107400, Gorai.013G076900, Gorai.001G056500, Gorai.013G269000, Gorai.011G039500, Gorai.005G196900, Gorai.013G222900, Gorai.001G089200, Gorai.003G149400, Gorai.003G091300,
Gorai.008G294900, Gorai.009G067300, Gorai.005G101400, Gorai.006G201400, Gorai.008G099400, Gorai.008G028500, Gorai.008G215300, Gorai.011G043200, Gorai.009G361300, Gorai.008G024800, Gorai.010G241000, Gorai.001G221100, Gorai.008G136200, Gorai.010G014300, Gorai.003G011900, Gorai.004G048800, Gorai.005G102400, Gorai.011G200100, Gorai.001G274600, Gorai.004G077100, Gorai.005G186200, Gorai.008G269800, Gorai.013G172200, Gorai.006G017400, Gorai.012G180900,
Gorai.001G074300, Gorai.012G061500, Gorai.001G126700, Gorai.003G013500, Gorai.007G078500, Gorai.009G012400, Gorai.003G060900, Gorai.013G027100, Gorai.007G030200, Gorai.002G099600, Gorai.002G228500, Gorai.009G319700, Gorai.002G220300, Gorai.011G235900, Gorai.009G299100, Gorai.011G228700, Gorai.012G169500, Gorai.009G188000, Gorai.007G029400, Gorai.002G166700, Gorai.007G182200, Gorai.007G107600, Gorai.009G161100, Gorai.009G063000, Gorai.008G055000,
Gorai.008G110600, Gorai.001G013000, Gorai.011G279400, Gorai.002G129700, Gorai.013G042500, Gorai.007G028400, Gorai.007G360600, Gorai.007G297200, Gorai.008G243900, Gorai.002G225000, Gorai.010G200600, Gorai.010G077900, Gorai.002G138000, Gorai.009G227500, Gorai.006G075500, Gorai.012G114300, Gorai.010G047700, Gorai.006G172000, Gorai.001G072700, Gorai.001G244400, Gorai.011G057500, Gorai.007G049000, Gorai.006G103800, Gorai.004G007000, Gorai.001G139200,
Gorai.006G187600, Gorai.009G396200, Gorai.013G147200, Gorai.011G062900, Gorai.009G367300, Gorai.013G261000, Gorai.010G124000, Gorai.004G018000, Gorai.010G238500, Gorai.012G049700, Gorai.001G045800, Gorai.013G049700, Gorai.012G011000, Gorai.012G061100, Gorai.004G052100, Gorai.N006500, Gorai.003G126900, Gorai.006G187700, Gorai.007G263300, Gorai.008G229700, Gorai.011G112800, Gorai.009G150800, Gorai.006G000400, Gorai.006G046800, Gorai.010G044900,
Gorai.011G255900, Gorai.004G278200, Gorai.001G034200, Gorai.013G230300, Gorai.011G182100, Gorai.005G175700, Gorai.011G089000, Gorai.010G157000, Gorai.004G283200, Gorai.008G137500, Gorai.001G084200, Gorai.011G172300, Gorai.009G153000, Gorai.010G082100, Gorai.001G059800, Gorai.006G174300, Gorai.001G101800, Gorai.009G372700, Gorai.006G119100, Gorai.009G296300, Gorai.009G185000, Gorai.010G159800, Gorai.001G157000, Gorai.011G061500, Gorai.006G179800,
Gorai.010G088100, Gorai.010G218400, Gorai.013G022100, Gorai.010G207600, Gorai.010G240000, Gorai.010G231900, Gorai.004G225400, Gorai.008G245200, Gorai.007G073300, Gorai.008G008500, Gorai.013G038500, Gorai.009G372100, Gorai.007G092400, Gorai.004G190900, Gorai.004G067900, Gorai.013G076300, Gorai.007G150100, Gorai.001G184600, Gorai.007G077200, Gorai.009G069700, Gorai.005G206000, Gorai.009G144100, Gorai.011G151800, Gorai.013G086000, Gorai.004G004700,
Gorai.006G181800, Gorai.004G031300, Gorai.001G236600, Gorai.009G088300, Gorai.010G054900, Gorai.011G162800, Gorai.008G032900, Gorai.009G123500, Gorai.002G026700, Gorai.002G105900, Gorai.011G286700, Gorai.008G286800, Gorai.005G129700, Gorai.011G193700, Gorai.004G109500, Gorai.013G023400, Gorai.009G089900, Gorai.010G239300, Gorai.007G105100, Gorai.005G230800, Gorai.007G010500, Gorai.004G267100, Gorai.008G210300, Gorai.010G064100, Gorai.011G220800,
Gorai.011G081900, Gorai.007G011400, Gorai.002G053400, Gorai.011G209700, Gorai.009G410700, Gorai.012G053000, Gorai.011G268700, Gorai.008G253200, Gorai.008G031300, Gorai.002G218000, Gorai.009G281300, Gorai.005G091700, Gorai.005G237500, Gorai.013G155600, Gorai.012G141800, Gorai.009G028100, Gorai.011G012800, Gorai.012G174200, Gorai.013G123800, Gorai.007G109000, Gorai.010G199100, Gorai.006G157500, Gorai.009G404700, Gorai.009G391700, Gorai.004G098000,
Gorai.003G109600, Gorai.005G220700, Gorai.011G230200, Gorai.008G133200, Gorai.007G157800, Gorai.013G056700, Gorai.007G311800, Gorai.009G101700, Gorai.009G318200, Gorai.011G262700, Gorai.011G075200, Gorai.007G106400, Gorai.003G075800, Gorai.012G055100, Gorai.009G295600, Gorai.009G262200, Gorai.007G100200, Gorai.003G117600, Gorai.003G080700, Gorai.006G217500, Gorai.013G025700, Gorai.013G037500, Gorai.004G010300, Gorai.009G332400, Gorai.010G006000,
Gorai.013G125800, Gorai.011G145500, Gorai.002G094600, Gorai.009G410300, Gorai.011G041800, Gorai.009G425000, Gorai.004G060000, Gorai.001G067700, Gorai.009G252900, Gorai.008G136400, Gorai.009G230700, Gorai.002G195800, Gorai.008G106400, Gorai.005G044800, Gorai.009G015000, Gorai.004G101800, Gorai.007G033000, Gorai.003G135000, Gorai.005G107100, Gorai.009G243700, Gorai.013G090200, Gorai.001G213300, Gorai.010G018400, Gorai.010G194300, Gorai.007G016800,
Gorai.002G226000, Gorai.010G087000, Gorai.003G009400, Gorai.008G151400, Gorai.008G284000, Gorai.008G266000, Gorai.003G162100, Gorai.009G033500, Gorai.001G034500, Gorai.009G289000, Gorai.009G021800, Gorai.008G074300, Gorai.007G050600, Gorai.009G257700, Gorai.007G372700, Gorai.002G046000, Gorai.010G195300, Gorai.003G138700, Gorai.007G156200, Gorai.007G368500, Gorai.001G050800, Gorai.007G033900, Gorai.002G199200, Gorai.009G172700, Gorai.002G071500,
Gorai.013G265900, Gorai.003G026700, Gorai.002G068400, Gorai.011G019700, Gorai.011G256100, Gorai.001G207100, Gorai.013G097200, Gorai.004G109400, Gorai.009G214600, Gorai.010G253700, Gorai.012G080300, Gorai.011G295400, Gorai.007G294000, Gorai.008G296300, Gorai.007G215500, Gorai.001G229300, Gorai.011G193800, Gorai.004G252000, Gorai.002G242400, Gorai.008G260200, Gorai.007G123000, Gorai.008G013100, Gorai.005G202000, Gorai.012G154300, Gorai.011G031800,
Gorai.013G127400, Gorai.008G061800, Gorai.002G075700, Gorai.011G167500, Gorai.010G077400, Gorai.005G159500, Gorai.006G104400, Gorai.010G143600, Gorai.009G083900, Gorai.002G225700, Gorai.004G186400, Gorai.008G204300, Gorai.003G100700, Gorai.008G066800, Gorai.001G211000, Gorai.006G164500, Gorai.009G125000, Gorai.003G135400, Gorai.013G053200, Gorai.001G111400, Gorai.001G198900, Gorai.003G145100, Gorai.007G053900, Gorai.007G100500, Gorai.001G143200,
Gorai.005G109900, Gorai.012G181200, Gorai.011G046500, Gorai.009G413000, Gorai.012G036700, Gorai.006G233000, Gorai.004G058100, Gorai.005G093100, Gorai.007G002700, Gorai.003G149100, Gorai.008G129000, Gorai.008G011200, Gorai.001G117000, Gorai.011G137400, Gorai.013G176500, Gorai.002G043800, Gorai.009G174200, Gorai.004G263800, Gorai.010G190100, Gorai.007G082800, Gorai.001G037800, Gorai.002G198200, Gorai.010G093700, Gorai.013G216000, Gorai.007G022800,
Gorai.009G024000, Gorai.008G123800, Gorai.009G225300, Gorai.006G261300, Gorai.001G053400, Gorai.003G114400, Gorai.009G253100, Gorai.011G063500, Gorai.005G065800, Gorai.004G245000, Gorai.004G246800, Gorai.004G184100, Gorai.008G278000, Gorai.005G127300, Gorai.009G270300, Gorai.011G031900, Gorai.008G053700, Gorai.001G188100, Gorai.007G302300, Gorai.013G259500, Gorai.001G016000, Gorai.013G088700, Gorai.004G106700, Gorai.008G275400, Gorai.003G175900,
Gorai.009G215600, Gorai.009G335800, Gorai.003G162800, Gorai.012G013600, Gorai.002G239500, Gorai.003G030500, Gorai.007G181300, Gorai.004G014000, Gorai.005G266400, Gorai.010G157100, Gorai.001G239600, Gorai.007G019100, Gorai.010G167000, Gorai.007G101700, Gorai.009G375700, Gorai.006G035400, Gorai.004G056900, Gorai.013G085900, Gorai.010G168300, Gorai.012G149100, Gorai.007G005400, Gorai.009G243900, Gorai.004G115800, Gorai.003G147900, Gorai.003G065700,
Gorai.006G204900, Gorai.005G165100, Gorai.007G050800, Gorai.002G054400, Gorai.010G020000, Gorai.008G174100, Gorai.008G037200, Gorai.010G110000, Gorai.012G107500, Gorai.011G020000, Gorai.001G180900, Gorai.010G118100, Gorai.013G165800, Gorai.002G123500, Gorai.004G112800, Gorai.012G071400, Gorai.008G282000, Gorai.001G112500, Gorai.013G258300, Gorai.010G141400, Gorai.002G074200, Gorai.006G101400, Gorai.001G181400, Gorai.008G198000, Gorai.008G216700,
Gorai.007G314800, Gorai.011G222500, Gorai.005G211700, Gorai.003G109200, Gorai.008G042200, Gorai.013G040500, Gorai.011G009300, Gorai.001G019200, Gorai.007G333600, Gorai.003G183700, Gorai.001G082500, Gorai.009G259200, Gorai.007G039300, Gorai.009G009500, Gorai.009G006100, Gorai.006G029600, Gorai.008G131800, Gorai.002G093700, Gorai.007G196300, Gorai.010G183400, Gorai.011G023400, Gorai.013G228600, Gorai.009G067500, Gorai.013G161300, Gorai.009G121500,
Gorai.008G254600, Gorai.013G122900, Gorai.004G196800, Gorai.002G248300, Gorai.012G175300, Gorai.013G043300, Gorai.013G046500, Gorai.011G222700, Gorai.008G055200, Gorai.002G048400, Gorai.002G094300, Gorai.004G035200, Gorai.007G106300, Gorai.002G047200, Gorai.005G001500, Gorai.011G206600, Gorai.009G251400, Gorai.010G028600, Gorai.010G202400, Gorai.001G265300, Gorai.009G091200, Gorai.004G128900, Gorai.003G056500, Gorai.004G053500, Gorai.013G246900,
Gorai.013G264500, Gorai.008G244400, Gorai.008G136500, Gorai.011G294200, Gorai.009G359700, Gorai.005G121700, Gorai.003G163900, Gorai.009G193000, Gorai.005G267200, Gorai.003G028700, Gorai.002G030600, Gorai.008G071800, Gorai.007G208800, Gorai.003G004500, Gorai.005G169000, Gorai.009G450900, Gorai.011G112400, Gorai.002G164100, Gorai.005G115800, Gorai.012G077900, Gorai.008G022400, Gorai.007G218000, Gorai.002G143500, Gorai.006G198500, Gorai.N002200,
Gorai.003G135100, Gorai.007G038600, Gorai.006G122000, Gorai.008G271500, Gorai.004G235500, Gorai.004G126200, Gorai.010G118900, Gorai.005G085400, Gorai.010G200800, Gorai.010G004000, Gorai.009G061600, Gorai.007G157300, Gorai.009G251200, Gorai.009G179100, Gorai.008G018200, Gorai.008G103400, Gorai.006G209400, Gorai.006G189800, Gorai.006G159700, Gorai.007G021400, Gorai.010G079700, Gorai.007G261400, Gorai.004G133400, Gorai.001G108700, Gorai.009G231100,
Gorai.013G049500, Gorai.004G193300, Gorai.005G227800, Gorai.006G244800, Gorai.006G222500, Gorai.006G258200, Gorai.007G165900, Gorai.005G183300, Gorai.008G018300, Gorai.001G177500, Gorai.001G020000, Gorai.007G104000, Gorai.001G072000, Gorai.011G264700, Gorai.002G030200, Gorai.009G234900, Gorai.011G170300, Gorai.013G149500, Gorai.007G315800, Gorai.013G132700, Gorai.002G254800, Gorai.006G105800, Gorai.001G017300, Gorai.009G035900, Gorai.009G036700,
Gorai.013G133000, Gorai.013G222700, Gorai.010G229300, Gorai.010G189500, Gorai.008G037600, Gorai.008G105200, Gorai.007G096700, Gorai.011G220400, Gorai.007G205500, Gorai.011G264400, Gorai.011G270300, Gorai.001G115600, Gorai.012G002200, Gorai.013G083500, Gorai.005G114600, Gorai.013G124000, Gorai.010G112400, Gorai.011G102000, Gorai.004G003900, Gorai.002G164000, Gorai.009G210300, Gorai.002G073800, Gorai.005G065600, Gorai.009G200000, Gorai.008G167100,
Gorai.012G073500, Gorai.004G018100, Gorai.004G071700, Gorai.011G037000, Gorai.009G434600, Gorai.011G152400, Gorai.006G265300, Gorai.007G020600, Gorai.004G218200, Gorai.002G203300, Gorai.007G340000, Gorai.002G014700, Gorai.005G129500, Gorai.013G040100, Gorai.007G169700, Gorai.013G058300, Gorai.011G103300, Gorai.013G083900, Gorai.010G140200, Gorai.008G004200, Gorai.005G253600, Gorai.010G215700, Gorai.010G099300, Gorai.004G030000, Gorai.004G194500,
Gorai.006G032200, Gorai.012G009100, Gorai.002G078800, Gorai.008G180600, Gorai.001G253900, Gorai.013G251200, Gorai.006G129500, Gorai.009G047100, Gorai.008G012800, Gorai.010G210000, Gorai.008G138300, Gorai.005G048800, Gorai.007G142300, Gorai.010G212100, Gorai.007G117200, Gorai.010G029600, Gorai.001G091100, Gorai.010G182800, Gorai.010G006100, Gorai.009G421200, Gorai.008G155200, Gorai.007G133500, Gorai.010G256700, Gorai.002G003800, Gorai.004G046200,
Gorai.006G159500, Gorai.003G113800, Gorai.006G031300, Gorai.001G108300, Gorai.005G238300, Gorai.003G155700, Gorai.001G092000, Gorai.002G132500, Gorai.007G336800, Gorai.013G263100, Gorai.005G082800, Gorai.006G032600, Gorai.009G147300, Gorai.005G136800, Gorai.005G053800, Gorai.001G240900, Gorai.009G032900, Gorai.008G272500, Gorai.013G019600, Gorai.002G130200, Gorai.012G104900, Gorai.009G144200, Gorai.007G244500, Gorai.013G057600, Gorai.013G024900,
Gorai.009G421400, Gorai.002G083100, Gorai.011G129300, Gorai.012G103700, Gorai.004G097200, Gorai.011G226100, Gorai.006G129000, Gorai.004G115200, Gorai.009G428100, Gorai.005G243000, Gorai.002G235100, Gorai.001G061000, Gorai.003G100800, Gorai.010G086700, Gorai.004G260700, Gorai.008G226900, Gorai.010G123700, Gorai.013G090100, Gorai.011G188100, Gorai.013G113200, Gorai.006G225900, Gorai.007G341000, Gorai.007G013200, Gorai.005G039200, Gorai.004G121700,
Gorai.008G214800, Gorai.007G375000, Gorai.002G067900, Gorai.006G210300, Gorai.001G229800, Gorai.003G027800, Gorai.006G154400, Gorai.004G076500, Gorai.006G255900, Gorai.010G237500, Gorai.007G316500, Gorai.011G236600, Gorai.N004100, Gorai.007G021600, Gorai.007G300900, Gorai.009G201800, Gorai.009G197300, Gorai.008G027200, Gorai.003G172700, Gorai.005G060800, Gorai.009G297300, Gorai.006G146300, Gorai.001G273500, Gorai.005G148100, Gorai.013G205800,
Gorai.011G147600, Gorai.006G028100, Gorai.001G201800, Gorai.003G113300, Gorai.003G040600, Gorai.006G233600, Gorai.002G011800, Gorai.007G156700, Gorai.007G081300, Gorai.008G242700, Gorai.002G236100, Gorai.012G133100, Gorai.001G158500, Gorai.001G222000, Gorai.009G051300, Gorai.011G095600, Gorai.007G193600, Gorai.009G304200, Gorai.001G222300, Gorai.010G144600, Gorai.005G167200, Gorai.007G059900, Gorai.011G161900, Gorai.001G141000, Gorai.008G238800,
Gorai.007G233500, Gorai.004G101000, Gorai.005G151200, Gorai.012G044200, Gorai.002G249200, Gorai.013G235000, Gorai.009G209500, Gorai.009G348200, Gorai.009G109800, Gorai.006G194500, Gorai.006G066800, Gorai.009G039500, Gorai.007G255700, Gorai.008G197400, Gorai.008G067400, Gorai.001G045700, Gorai.001G175100, Gorai.006G000200, Gorai.009G438000, Gorai.007G009800, Gorai.004G265200, Gorai.004G117400, Gorai.012G066100, Gorai.013G226400, Gorai.013G206900,
Gorai.002G024700, Gorai.010G055800, Gorai.002G230900, Gorai.002G069000, Gorai.004G216500, Gorai.008G178700, Gorai.009G116600, Gorai.009G190800, Gorai.007G366500, Gorai.002G054300, Gorai.009G413900, Gorai.012G154900, Gorai.009G138600, Gorai.009G410100, Gorai.011G093400, Gorai.009G036600, Gorai.008G149500, Gorai.006G011800, Gorai.001G264200, Gorai.009G251500, Gorai.002G144900, Gorai.009G419300, Gorai.010G075800, Gorai.005G181400, Gorai.013G037600,
Gorai.013G066700, Gorai.007G008400, Gorai.013G167100, Gorai.007G158400, Gorai.011G129000, Gorai.011G001000, Gorai.009G222600, Gorai.006G142500, Gorai.010G219000, Gorai.003G157900, Gorai.013G160400, Gorai.002G248700, Gorai.001G062000, Gorai.011G151100, Gorai.008G086600, Gorai.001G112200, Gorai.004G271600, Gorai.005G136200, Gorai.002G039500, Gorai.003G176000, Gorai.006G088000, Gorai.006G220400, Gorai.007G095200, Gorai.009G096200, Gorai.012G063600,
Gorai.007G156000, Gorai.008G006100, Gorai.002G118400, Gorai.011G184800, Gorai.011G150700, Gorai.003G046300, Gorai.010G085300, Gorai.007G015400, Gorai.008G161500, Gorai.006G217400, Gorai.006G183800, Gorai.007G065000, Gorai.012G135600, Gorai.001G070700, Gorai.002G252000, Gorai.002G163100, Gorai.001G074900, Gorai.007G217700, Gorai.002G130000, Gorai.003G001500, Gorai.007G138800, Gorai.011G109000, Gorai.013G219500, Gorai.007G271100, Gorai.007G183800,
Gorai.001G009500, Gorai.005G036200, Gorai.004G084600, Gorai.002G015500, Gorai.010G235900, Gorai.008G263400, Gorai.009G292600, Gorai.011G111800, Gorai.010G091700, Gorai.001G179300, Gorai.012G110700, Gorai.013G055400, Gorai.013G160900, Gorai.008G268500, Gorai.008G085500, Gorai.003G038300, Gorai.007G169600, Gorai.007G153900, Gorai.007G176500, Gorai.005G198400, Gorai.009G134300, Gorai.012G021700, Gorai.009G123900, Gorai.005G142300, Gorai.006G076400,
Gorai.009G092300, Gorai.004G040600, Gorai.003G149000, Gorai.004G092800, Gorai.007G103700, Gorai.005G040600, Gorai.005G042900, Gorai.005G132500, Gorai.008G016100, Gorai.006G196200, Gorai.008G191100, Gorai.004G020100, Gorai.012G083500, Gorai.009G173800, Gorai.007G263800, Gorai.008G222400, Gorai.004G164600, Gorai.006G239000, Gorai.002G124400, Gorai.008G079700, Gorai.007G151700, Gorai.012G166700, Gorai.008G026800, Gorai.009G293800, Gorai.008G068700,
Gorai.011G210600, Gorai.008G141100, Gorai.005G117800, Gorai.009G224400, Gorai.012G097000, Gorai.002G032900, Gorai.003G078800, Gorai.007G160300, Gorai.009G390300, Gorai.009G038500, Gorai.001G107000, Gorai.009G017600, Gorai.013G255600, Gorai.007G362100, Gorai.009G452600, Gorai.009G411100, Gorai.008G274500, Gorai.004G161200, Gorai.003G058400, Gorai.004G192200, Gorai.002G095400, Gorai.005G185200, Gorai.009G075500, Gorai.001G045600, Gorai.011G082500,
Gorai.012G113300, Gorai.007G060600, Gorai.009G123400, Gorai.007G375800, Gorai.007G140000, Gorai.004G106400, Gorai.011G122400, Gorai.012G052100, Gorai.013G002400, Gorai.002G167700, Gorai.005G087000, Gorai.010G233500, Gorai.011G235700, Gorai.007G158900, Gorai.002G120600, Gorai.013G192100, Gorai.008G084500, Gorai.005G247000, Gorai.008G164400, Gorai.007G145800, Gorai.004G175600, Gorai.008G115900, Gorai.003G112300, Gorai.013G221200, Gorai.010G055500,
Gorai.009G040300, Gorai.002G043200, Gorai.008G084400, Gorai.005G245600, Gorai.009G438300, Gorai.007G299200, Gorai.010G131400, Gorai.005G084700, Gorai.007G094200, Gorai.004G241500, Gorai.003G100200, Gorai.008G267600, Gorai.010G187200, Gorai.008G046900, Gorai.008G030800, Gorai.013G107600, Gorai.004G197800, Gorai.002G039300, Gorai.004G271800, Gorai.005G203800, Gorai.007G337300, Gorai.006G149900, Gorai.006G242300, Gorai.008G278400, Gorai.009G059000,
Gorai.005G038200, Gorai.004G166100, Gorai.013G260900, Gorai.013G143600, Gorai.009G100900, Gorai.001G015400, Gorai.001G258800, Gorai.008G229500, Gorai.012G184200, Gorai.013G033200, Gorai.001G001200, Gorai.008G106300, Gorai.007G275800, Gorai.013G001800, Gorai.013G227700, Gorai.009G047700
